Pyrimidine degradation in Rippkaea orientalis PCC 8801

Genome GCF_000021805.1 (Cyanobacteriota); 5 of 7 orthologous groups present.

- PncA, Ureidoacrylate amidohydrolase (COG1335; EC 3.5.1.110): PCC8801_RS18175 (WP_012596939.1, 247 aa)
  (1) (Z)-3-ureidoacrylate + H2O + H(+) = (Z)-3-aminoacrylate + NH4(+) + CO2. (2) (Z)-2-methylureidoacrylate + H2O + H(+) = (Z)-2-methylaminoacrylate + NH4(+) + CO2
- RidA, Enamine deaminase RidA (COG0251; EC 3.5.99.10): PCC8801_RS02435 (WP_012593862.1, 131 aa), PCC8801_RS09385 (WP_012595235.1, 127 aa)
  (1) 2-iminobutanoate + H2O = 2-oxobutanoate + NH4(+). (2) 2-iminopropanoate + H2O = pyruvate + NH4(+)
- NfnB, Malonic semialdehyde reductase (COG0778; EC 1.1.1.298): PCC8801_RS00545 (WP_012593492.1, 200 aa), PCC8801_RS20460 (WP_015785167.1, 508 aa)
  3-hydroxypropanoate + NADP(+) = 3-oxopropanoate + NADPH + H(+)
- YdfG, 3-hydroxy acid dehydrogenase (COG4221; 1.1.1.298;EC 1.1.1.381): PCC8801_RS02410 (WP_012593859.1, 244 aa), PCC8801_RS04470 (WP_012594263.1, 242 aa), PCC8801_RS19140 (WP_241392601.1, 57 aa)
  3-hydroxypropanoate + NADP(+) = 3-oxopropanoate + NADPH + H(+); L-allo-threonine + NADP(+) = aminoacetone + CO2 + NADPH
- RutF, NADH-flavin reductase (COG1853; EC 1.5.1.42): PCC8801_RS00195 (WP_012593423.1, 202 aa), PCC8801_RS03270 (WP_012594027.1, 575 aa), PCC8801_RS03950 (WP_203427705.1, 578 aa), PCC8801_RS12730 (WP_012595873.1, 160 aa), PCC8801_RS17540 (WP_012596824.1, 576 aa), PCC8801_RS17550 (WP_012596826.1, 571 aa)
  FMNH2 + NAD(+) = FMN + NADH + 2 H(+)
Not found in this genome: SsuD (COG2141), UraA (COG2233)
